Pyridoxine 5'-phosphate biosynthesis in Pukyongia salina

Class: Cofactor biosynthesis. Proteins placed by automatic annotation (unreviewed entries).

Sub-pathway: pyridoxine 5'-phosphate from D-erythrose 4-phosphate
Step 3 of 5: phosphoserine transaminase (EC 2.6.1.52). Genes: serC (C5O00_13305, A0A2S0HZN4)
  O-phospho-L-serine + 2-oxoglutarate = 3-phosphooxypyruvate + L-glutamate [RHEA:14329]
  4-(phosphooxy)-L-threonine + 2-oxoglutarate = (R)-3-hydroxy-2-oxo-4-phosphooxybutanoate + L-glutamate [RHEA:16573]
Step 5 of 5: pyridoxine 5'-phosphate synthase (EC 2.6.99.2). Genes: pdxJ (C5O00_03340, A0A2S0HUB6)
  3-amino-2-oxopropyl phosphate + 1-deoxy-D-xylulose 5-phosphate = pyridoxine 5'-phosphate + phosphate + 2 H2O + H(+) [RHEA:15265]
